Organism: Marchantia polymorpha
Source: MapMan bin assignment (MapMan store resource 538)

Catalytic component (1):
mapoly0056s0041

Scaffold component (1):
mapoly0107s0027

Regulatory component TON2/FASS (1):
mapoly0035s0147

MapMan bin: Cell division > cytokinesis > preprophase microtubule organization > TON1-TRM-PP2A (TTP) preprophase band formation complex > PP2A-phosphatase subcomplex
Identifier: 13.4.1.2.3
Parent bin: Cell division > cytokinesis > preprophase microtubule organization > TON1-TRM-PP2A (TTP) preprophase band formation complex
Child terms with annotated genes: Cell division > cytokinesis > preprophase microtubule organization > TON1-TRM-PP2A (TTP) preprophase band formation complex > PP2A-phosphatase subcomplex > catalytic component (1); Cell division > cytokinesis > preprophase microtubule organization > TON1-TRM-PP2A (TTP) preprophase band formation complex > PP2A-phosphatase subcomplex > scaffold component (1); Cell division > cytokinesis > preprophase microtubule organization > TON1-TRM-PP2A (TTP) preprophase band formation complex > PP2A-phosphatase subcomplex > regulatory component TON2/FASS (1)
